EMBL GEMs Actinomadura oligospora ATCC 43269: genome-scale metabolic model of Actinomadura oligospora ATCC 43269
Built automatically with CarveMe from the RefSeq genome (Machado et al. 2018, PMID 30192979).

The model has 1803 reactions, 1252 metabolites and 1097 genes. Metabolites by compartment: cytosol 870, periplasm 199, extracellular space 183.
The model file names no subsystems; reactions are grouped by the subsystem or pathway that their identifiers have in BiGG, VMH, KEGG or MetaCyc, so a group may be only a fragment of its pathway.

Subsystems (reactions, genes):
- Exchange and demand reactions: 184, 0
- Transport, Inner Membrane: 139, 76
- Cofactor and Prosthetic Group Biosynthesis: 126, 130
- Glycerophospholipid metabolism: 115, 26
- Cell Envelope Biosynthesis: 113, 58
- Nucleotide Salvage Pathway: 111, 78
- Alternate Carbon Metabolism: 109, 129
- Transport: 90, 83
- Transport, Outer Membrane Porin: 62, 2
- Membrane Lipid Metabolism: 51, 29
- Arginine and proline metabolism: 42, 47
- Transport, extracellular: 33, 18
- Inorganic Ion Transport and Metabolism: 27, 20
- Reactions with no subsystem: 25, 18
- Purine and Pyrimidine Biosynthesis: 21, 29
- Methionine Metabolism: 21, 19
- Glycolysis / Gluconeogenesis: 21, 36
- Tyrosine, Tryptophan, and Phenylalanine Metabolism: 21, 26
- Valine, leucine, and isoleucine metabolism: 20, 19
- Aromatic Compounds Degradation, Toluene Pathway: 18, 9
- Oxidative Phosphorylation: 18, 49
- Transport, Outer Membrane: 16, 2
- Histidine metabolism: 16, 18
- Murein Recycling: 14, 18
- Folate Metabolism: 14, 11
- Membrane Metabolism: 13, 7
- Threonine and Lysine Metabolism: 13, 21
- Pyruvate metabolism: 11, 12
- Aromatic Compounds Degradation, B Ketoadipate pathway: 10, 8
- Cysteine Metabolism: 10, 18
- Carbohydrates and related molecules: 10, 5
- Pentose phosphate pathway: 10, 14
- Murein Biosynthesis: 10, 8
- Citric Acid Cycle: 9, 15
- Amino acids and related molecules: 9, 7
- Glycine and Serine Metabolism: 9, 15
- Aromatic Compound degradation: 8, 9
- 4 hydroxyphenylacetate catabolism: 7, 10
- Nucleotides and nucleic acids: 7, 2
- Nitrogen metabolism: 7, 8
- Central Metabolism: 7, 10
- Anaplerotic Reactions: 7, 8
- Tyrosine metabolism: 6, 6
- Vitamins and Cofactor Biosynthesis: 6, 5
- Redox Metabolism: 6, 10
- Sulfur metabolism: 6, 3
- Lysine metabolism: 6, 7
- Fatty Acid Metabolism: 6, 3
- Fatty acid activation: 6, 7
- Lipids: 5, 3
- Amino Acid Metabolism: 5, 7
- Alanine and Aspartate Metabolism: 5, 12
- Glutamate metabolism: 5, 12
- Nucleotide Metabolism: 4, 4
- TCA cycle: 4, 4
- Methylglyoxal Metabolism: 4, 11
- Other Amino Acid Metabolism: 4, 4
- Glycine, serine and threonine metabolism: 4, 7
- Starch and sucrose metabolism: 4, 4
- Membrane bioenergetics: 4, 7
- Polyprenyl Metabolism: 4, 1
- Valine, leucine and isoleucine degradation: 4, 3
- Energy Metabolism: 4, 4
- Galactose metabolism: 4, 2
- Glyoxylate Metabolism: 4, 3
- Lipopolysaccharide Biosynthesis / Recycling: 4, 0
- Aromatic Acid Breakdown: 3, 3
- Fatty Acid Degradation: 3, 7
- Riboflavin metabolism: 3, 2
- Propanoate metabolism: 3, 9
- Fructose and mannose metabolism: 3, 5
- Phosphate and sulfur: 3, 1
- Glyoxylate and dicarboxylate metabolism: 3, 7
- Glycine, serine, alanine, and threonine metabolism: 3, 3
- Glycolysis: 2, 2
- PHAs Metabolism: 2, 1
- Nucleotides: 2, 3
- Purine synthesis: 2, 1
- Glycerolipid metabolism: 2, 4
- Tryptophan metabolism: 2, 7
- Butanoate metabolism: 2, 3
- Glycerolipid Synthesis: 2, 1
- Pyrimidine metabolism: 2, 2
- Secondary transporters: 2, 0
- Respiratory chain: 2, 3
- Glucan Metabolism: 2, 1
- Purine metabolism: 2, 2
- Putative Transporters: 2, 1
- Sugar Metabolism: 2, 2
- NAD Metabolism: 2, 1
- Biomass and maintenance functions: 2, 4
- Gluconeogenesis: 2, 3
- Cofactor Metabolism: 2, 2
- Xylan Metabolism: 2, 1
- Ubiquinone and other terpenoid-quinone biosynthesis: 1, 1
- Benzoate degradation: 1, 1
- Aminosugars metabolism: 1, 1
- Transport of unknown mechanism: 1, 0
- Coenzymes and prosthetic groups: 1, 1
- IMP Biosynthesis: 1, 3
- Ubiquinone Biosynthesis: 1, 1
- Starch metabolism: 1, 1
- ATP-driven transport: 1, 3
- Urea cycle/amino group metabolism: 1, 2
- Alternate Carbon and Nitrogen source, Amines and Polyamines Metabolism: 1, 1
- Folate biosynthesis: 1, 1
- UTP/CTP de novo Synthesis: 1, 1
- Phenylacetyl-CoA pathway: 1, 3
- Methane metabolism: 1, 2
- Wood Ljungadhl Pathway: 1, 1
- One carbon pool by folate: 1, 1
- Glycogen Metabolism: 1, 1
- Calvin cycle/Pentose phosphate pathway: 1, 1
- Terpenoid backbone biosynthesis: 1, 1
- Laminarine Metabolism: 1, 1
- Photosynthesis: 1, 1
- Inositol phosphate metabolism: 1, 1
- 1 2 Propanediol Catabolism: 1, 1
- Inositol Metabolism: 1, 1
- Nicotinate and nicotinamide metabolism: 1, 1
- Channel-type facilitator: 1, 1
- Other: 1, 0
- Nitrite metabolism: 1, 1
- Glutathione metabolism: 1, 2
- Photorespiration/Glyoxylate Degredation: 1, 1
- Phenylalanine metabolism: 1, 5
- Respiration: 1, 1
- CoA Biosynthesis: 1, 1
- Vitamin B6 metabolism: 1, 1
- Pyridoxine Metabolism: 1, 1
- Alternate Carbon source: 1, 0
- Alanine, aspartate and glutamate metabolism: 1, 0
- Oxidoreduction of electron transfer metabolites: 1, 1
- Lipopolysaccharide biosynthesis: 1, 1
- Cofactor and Prosthetic Group Metabolism: 1, 4

Biomass reaction Biomass reaction: 0.000215957 10-Formyltetrahydrofolate + 0.497466 L-Alanine + 0.000215957 S-Adenosyl-L-methionine + 0.286451 L-Arginine + 0.233442 L-Asparagine + 0.233442 L-Aspartate + 52.4155 ATP + 0.00504062 Calcium + 0.00504062 Chloride + 0.000557809 Coenzyme A + 9.68419e-05 Co2+ + 0.129292 CTP + 0.000686609 Cu2+ + 0.0886878 L-Cysteine + 0.0253397 DATP + 0.0261638 DCTP + 0.0261638 DGTP + 0.0253397 DTTP + 0.000215957 Flavin adenine dinucleotide oxidized + 0.00650293 Fe2+ + 0.00756142 Fe3+ + 0.254849 L-Glutamine + 0.254849 L-Glutamate + 0.59329 Glycine + 0.208303 GTP + 47.0666 H2O + 0.0917461 L-Histidine + 0.281354 L-Isoleucine + 0.189029 Potassium + 0.436303 L-Leucine + 0.332324 L-Lysine + 0.148832 L-Methionine + 0.00840103 Magnesium + 0.000215957 5,10-Methylenetetrahydrofolate + 0.000669178 Mn2+ + 9.68419e-05 Menaquinol 8 + 0.00177318 Nicotinamide adenine dinucleotide + 0.000432883 Nicotinamide adenine dinucleotide phosphate + 0.179414 L-Phenylalanine + 0.214074 L-Proline + 0.000215957 Pyridoxal 5'-phosphate + 0.000215957 Riboflavin + 0.208977 L-Serine + 0.004201 Sulfate + 0.000215957 5,6,7,8-Tetrahydrofolate + 0.000215957 Thiamine diphosphate + 0.245675 L-Threonine + 0.0550478 L-Tryptophan + 0.133541 L-Tyrosine + 0.0968419 Undecaprenyl-diphospho-N-acetylmuramoyl-(N-acetylglucosamine)-L-ala-D-glu-meso-2,6-diaminopimeloyl-D-ala-D-ala + 0.139553 UTP + 0.409798 L-Valine + 0.000330231 Zinc => 52.2462 ADP + 52.2462 H+ + 52.242 Phosphate + 0.749462 Diphosphate